Glycerol degradation via glycerol kinase pathway in Litorivita pollutaquae

Class: Polyol metabolism. Proteins placed by automatic annotation (unreviewed entries).

Sub-pathway: sn-glycerol 3-phosphate from glycerol
Step 1 of 1: glycerol kinase (EC 2.7.1.30). Genes: glpK (DI396_01375, A0A2V4NFN9)
  glycerol + ATP = sn-glycerol 3-phosphate + ADP + H(+) [RHEA:21644]
